Path2Models BMID000000140817: Penicillin and cephalosporin biosynthesis
Organism: Pseudomonas brassicacearum (strain NFM421)
2 reactions and 2 genes.
The model assigns no subsystems; reactions are grouped by the KEGG pathway of their KEGG reaction, so a group may be only a fragment of its pathway. Arrows are two-way because the pipeline did not curate directions.

1. Penicillin amidohydrolase, EC 3.5.1.11
   H2O + penicillin <=> 6-aminopenicillanic acid zwitterion + fatty acid anion  (intracellular)
   Genes: PSEBR_a5397

2. Penicillin hydrolase, EC 3.5.2.6
   H2O + penicillin <=> penicilloic acid  (intracellular)
   Genes: PSEBR_a1891